Citrate cycle (TCA cycle) - Psychrobacillus psychrotolerans
KEGG pathway ppst00020
Organism: Psychrobacillus psychrotolerans (Prokaryotes > Bacteria > Bacilli > Psychrobacillus)
Projected from a reference pathway through KEGG orthologs, so not all of it need apply to this organism.
Only part of this genome's gene assignments is listed here.
Class: Metabolism > Carbohydrate metabolism

The citrate cycle (TCA cycle, Krebs cycle) is an important aerobic pathway for the final steps of the oxidation of carbohydrates and fatty acids. The cycle starts with acetyl-CoA, the activated form of acetate, derived from glycolysis and pyruvate oxidation for carbohydrates and from beta oxidation of fatty acids. The two-carbon acetyl group in acetyl-CoA is transferred to the four-carbon compound of oxaloacetate to form the six-carbon compound of citrate. In a series of reactions two carbons in citrate are oxidized to CO2 and the reaction pathway supplies NADH for use in the oxidative phosphorylation and other metabolic processes. The pathway also supplies important precursor metabolites including 2-oxoglutarate. At the end of the cycle the remaining four-carbon part is transformed back to oxaloacetate. According to the genome sequence data, many organisms seem to lack genes for the full cycle, but contain genes for specific segments.

Reactions:
- Isocitrate <=> Oxalosuccinate. Isocitrate + NADP+ <=> Oxalosuccinate + NADPH + H+ (R01899, EC 1.1.1.42). Catalysed by isocitrate dehydrogenase: icd (ACN6MU_08855).
- Oxalosuccinate <=> 2-Oxoglutarate. Oxalosuccinate <=> 2-Oxoglutarate + CO2 (R00268, EC 1.1.1.42). Catalysed by isocitrate dehydrogenase: icd.
- Enzyme N6-(dihydrolipoyl)lysine <=> Enzyme N6-(lipoyl)lysine. Enzyme N6-(dihydrolipoyl)lysine + NAD+ <=> Enzyme N6-(lipoyl)lysine + NADH + H+ (R07618, EC 1.8.1.4). Catalysed by dihydrolipoyl dehydrogenase: lpdA (ACN6MU_07105).
- Succinyl-CoA <=> Succinate. ATP + Succinate + CoA <=> ADP + Orthophosphate + Succinyl-CoA (R00405, EC 6.2.1.5). Catalysed by succinyl-CoA synthetase alpha subunit: sucD (ACN6MU_02930); succinyl-CoA synthetase beta subunit: sucC (ACN6MU_02925).
- Succinate <=> Fumarate. Quinone + Succinate <=> Hydroquinone + Fumarate (R02164, EC 1.3.5.1). Catalysed by succinate dehydrogenase flavoprotein subunit: sdhA (ACN6MU_08545).
- Fumarate <=> (S)-Malate. (S)-Malate <=> Fumarate + H2O (R01082, EC 4.2.1.2). Catalysed by fumarate hydratase, class II: fumC (ACN6MU_17595).
- Pyruvate + Thiamin diphosphate => 2-(alpha-Hydroxyethyl)thiamine diphosphate. Pyruvate + Thiamin diphosphate <=> 2-(alpha-Hydroxyethyl)thiamine diphosphate + CO2 (R00014, EC 1.2.4.1). Catalysed by pyruvate dehydrogenase E1 component subunit beta: ACN6MU_02240.
- 2-(alpha-Hydroxyethyl)thiamine diphosphate + Enzyme N6-(lipoyl)lysine <=> [Dihydrolipoyllysine-residue acetyltransferase] S-acetyldihydrolipoyllysine + Thiamin diphosphate (R03270, EC 1.2.4.1). Catalysed by pyruvate dehydrogenase E1 component subunit beta: ACN6MU_02240.
- Pyruvate => Oxaloacetate. ATP + Pyruvate + HCO3- <=> ADP + Orthophosphate + Oxaloacetate (R00344, EC 6.4.1.1). Catalysed by pyruvate carboxylase: pyc (ACN6MU_02340).
